# S100A8
Organism: Ovis aries

Receptors in cell-cell communication lists:
1. AGER: listed by ConnectomeDB2025; inferred from the human pair; PMID 28504650
2. ALCAM: listed by ConnectomeDB2025; inferred from the human pair; PMID 27151304
3. CD68: listed by ConnectomeDB2025; inferred from the human pair; PMID 27312849
4. CD69: listed by ConnectomeDB2025; inferred from the human pair; PMID 26296369
5. ENSOARG00020002333: listed by ConnectomeDB2025; inferred from the human pair; PMID 11141076
6. LY96: listed by ConnectomeDB2025; inferred from the human pair; PMID 17767165
7. MCAM: listed by ConnectomeDB2025; inferred from the human pair; PMID 27151304
8. NPTN: listed by ConnectomeDB2025; inferred from the human pair; PMID 27388991
9. TLR2 (Toll-like receptor 2): listed by ConnectomeDB2025; inferred from the human pair; PMID 26329314
10. TLR4: listed by ConnectomeDB2025; inferred from the human pair; PMID 17767165, 26329314